Glycolysis in Ferrimonas balearica DSM 9799

Class: Carbohydrate degradation. Proteins placed by automatic annotation (unreviewed entries).

Sub-pathway: D-glyceraldehyde 3-phosphate and glycerone phosphate from D-glucose
Step 2 of 4: glucose-6-phosphate isomerase (EC 5.3.1.9). Genes: pgi (Fbal_0773, E1SSE4)
  alpha-D-glucose 6-phosphate = beta-D-fructose 6-phosphate [RHEA:11816]
Step 4 of 4: fructose-bisphosphate aldolase (EC 4.1.2.13). Genes: Fbal_3078 (E1SUH1)
  beta-D-fructose 1,6-bisphosphate = D-glyceraldehyde 3-phosphate + dihydroxyacetone phosphate [RHEA:14729]

Sub-pathway: D-glyceraldehyde 3-phosphate from glycerone phosphate
Step 1 of 1: triose-phosphate isomerase (EC 5.3.1.1). Genes: tpiA (Fbal_2878, E1SSS6)
  D-glyceraldehyde 3-phosphate = dihydroxyacetone phosphate [RHEA:18585]

Sub-pathway: pyruvate from D-glyceraldehyde 3-phosphate
Step 2 of 5: phosphoglycerate kinase (EC 2.7.2.3). Genes: pgk (Fbal_3079, E1SUH2)
  (2R)-3-phosphoglycerate + ATP = (2R)-3-phospho-glyceroyl phosphate + ADP [RHEA:14801]
Step 3 of 5: phosphoglycerate mutase (2,3-diphosphoglycerate-dependent) (EC 5.4.2.11); phosphoglycerate mutase (2,3-diphosphoglycerate-independent) (EC 5.4.2.12). Genes: gpmI (Fbal_3756, E1SR19)
  (2R)-2-phosphoglycerate = (2R)-3-phosphoglycerate [RHEA:15901]
Step 4 of 5: phosphopyruvate hydratase (EC 4.2.1.11). Genes: eno (Fbal_0845, E1SSZ8)
  (2R)-2-phosphoglycerate = phosphoenolpyruvate + H2O [RHEA:10164]
Step 5 of 5: pyruvate kinase (EC 2.7.1.40). Genes: Fbal_1967 (E1STQ7)
  pyruvate + ATP = phosphoenolpyruvate + ADP + H(+) [RHEA:18157]
